# Cellular respiration > pyruvate oxidation > mitochondrial pyruvate dehydrogenase complex

Organism: Dioscorea dumetorum
Source: MapMan bin assignment (PLAZA 5.0)

Cellular respiration > pyruvate oxidation > mitochondrial pyruvate dehydrogenase complex > component E1 heterodimer (3):
- DDU049G0460
- DDU606G0094
- DDU775G0110

Cellular respiration > pyruvate oxidation > mitochondrial pyruvate dehydrogenase complex > component E2 (3):
DDU002G0010 DDU004G0003 DDU477G0269

Cellular respiration > pyruvate oxidation > mitochondrial pyruvate dehydrogenase complex > dihydrolipoamide dehydrogenase component E3 (2):
- DDU082G0015
- DDU479G0247

Cellular respiration > pyruvate oxidation > mitochondrial pyruvate dehydrogenase complex > regulation (2):
- DDU256G0510
- DDU526G0087

Identifier: 2.2.1
Parent bin: Cellular respiration > pyruvate oxidation
Child terms with annotated genes: Cellular respiration > pyruvate oxidation > mitochondrial pyruvate dehydrogenase complex > component E1 heterodimer (3); Cellular respiration > pyruvate oxidation > mitochondrial pyruvate dehydrogenase complex > component E2 (3); Cellular respiration > pyruvate oxidation > mitochondrial pyruvate dehydrogenase complex > dihydrolipoamide dehydrogenase component E3 (2); Cellular respiration > pyruvate oxidation > mitochondrial pyruvate dehydrogenase complex > regulation (2)
